Pentose phosphate pathway in Proteiniclasticum ruminis DSM 24773
Subsystem of EMBL GEMs Proteiniclasticum ruminis DSM 24773, a genome-scale metabolic model of Proteiniclasticum ruminis DSM 24773. It holds 13 reactions and 16 genes.
The model file names no subsystems; reactions are grouped by the subsystem or pathway that their identifiers have in BiGG, VMH, KEGG or MetaCyc, so a group may be only a fragment of its pathway.

reaction | equation | compartment | EC | gene rule | PMID
EDA: 2-dehydro-3-deoxy-phosphogluconate aldolase | 2-Dehydro-3-deoxy-D-gluconate 6-phosphate → Glyceraldehyde 3-phosphate + Pyruvate | cytosol | 4.1.2.55 | WP_031575712.1 | -
TALA: Transaldolase | Glyceraldehyde 3-phosphate + Sedoheptulose 7-phosphate ⇌ D-Erythrose 4-phosphate + D-Fructose 6-phosphate | cytosol | 2.2.1.2 | WP_031577797.1 | -
FBA3: Sedoheptulose 1,7-bisphosphate D-glyceraldehyde-3-phosphate-lyase | Sedoheptulose 1,7-bisphosphate ⇌ Dihydroxyacetone phosphate + D-Erythrose 4-phosphate | cytosol | 4.1.2.13 | - | -
TKT2: Transketolase | D-Erythrose 4-phosphate + D-Xylulose 5-phosphate ⇌ D-Fructose 6-phosphate + Glyceraldehyde 3-phosphate | cytosol | 2.2.1.1 | WP_031573688.1 or (WP_031576843.1 and WP_031577657.1) or (WP_031577657.1 and WP_036909558.1) | -
TKT1: Transketolase | Alpha-D-Ribose 5-phosphate + D-Xylulose 5-phosphate ⇌ Glyceraldehyde 3-phosphate + Sedoheptulose 7-phosphate | cytosol | 2.2.1.1 | WP_031573688.1 or (WP_031576843.1 and WP_031577657.1) or (WP_031577657.1 and WP_036909558.1) | -
PFK_3: Phosphofructokinase (s7p) | ATP + Sedoheptulose 7-phosphate → ADP + H+ + Sedoheptulose 1,7-bisphosphate | cytosol | 2.7.1.11 | WP_031574568.1 or WP_031576428.1 | -
G6PDH2r: Glucose 6-phosphate dehydrogenase | D-Glucose 6-phosphate + NADP+ ⇌ 6-phospho-D-glucono-1,5-lactone + H+ + NADPH | cytosol | 1.1.1.49 | WP_074542605.1 | -
PGL: 6-phosphogluconolactonase | 6-phospho-D-glucono-1,5-lactone + H2O → 6-Phospho-D-gluconate + H+ | cytosol | 3.1.1.31 | WP_031575182.1 | -
GND: Phosphogluconate dehydrogenase | 6-Phospho-D-gluconate + NADP+ → CO2 + NADPH + D-Ribulose 5-phosphate | cytosol | 1.1.1.44 | WP_031574635.1 or WP_031575191.1 | -
RPE: Ribulose 5-phosphate 3-epimerase | D-Ribulose 5-phosphate ⇌ D-Xylulose 5-phosphate | cytosol | 5.1.3.1 | WP_031572817.1 | -
RPI: Ribose-5-phosphate isomerase | Alpha-D-Ribose 5-phosphate ⇌ D-Ribulose 5-phosphate | cytosol | 5.3.1.6 | WP_031573311.1 or WP_031573373.1 | -
G6PI: Glucose 6 phosphate isomerase | D-Glucose 6-phosphate ⇌ Beta D glucose 6 phosphate | cytosol | 5.3.1.9 | WP_031577474.1 | -
G6PBDH: Beta-D-Glucose-6-phosphate NADP+ 1-oxoreductase | NADP+ + Beta D glucose 6 phosphate → 6-phospho-D-glucono-1,5-lactone + H+ + NADPH | cytosol | 1.1.1.49 | WP_074542605.1 | -